One subsystem of AGORA2 Moraxella bovoculi 22581, a genome-scale metabolic model of Moraxella bovoculi 22581, version 2.01: 16 reactions and 13 genes.
Reactions are grouped by the subsystem they have in other AGORA2 strains.

1. aconitase (half-reaction A, Citrate hydro-lyase), EC 4.2.1.3
   Citrate ⇌ cis-Aconitate + Water  (cytoplasm)
   Genes: AAX06_RS03085 or (AAX06_RS03085 and unknown gene)
   MetaNetX MNXR443

2. aconitase (half-reaction B, Isocitrate hydro-lyase), EC 4.2.1.3
   cis-Aconitate + Water ⇌ Isocitrate  (cytoplasm)
   Genes: AAX06_RS03085 or (unknown gene and AAX06_RS03085)
   MetaNetX MNXR30609

3. Isocitrate lyase, EC 4.1.3.1
   Isocitrate → glyoxylate + Succinate  (cytoplasm)
   Genes: AAX06_RS09725
   MetaNetX MNXR31733

4. succinate dehydrogenase, EC 1.3.5.2
   Flavin adenine dinucleotide oxidized + Succinate ⇌ Flavin adenine dinucleotide reduced + Fumarate  (cytoplasm)
   Genes: AAX06_RS00265 or AAX06_RS00270 or (unknown gene and AAX06_RS00275 and AAX06_RS00280)
   MetaNetX MNXR82874

5. fumarate reductase, EC 1.3.99.1
   Fumarate + Menaquinol 8 → Menaquinone 8 + Succinate  (cytoplasm)
   Genes: AAX06_RS00275 or (AAX06_RS00270 and unknown gene and AAX06_RS00265 and unknown genes or (AAX06_RS00280 and AAX06_RS00275)
   MetaNetX MNXR26704

6. succinate dehydrogenase (irreversible), EC 1.3.5.2
   Ubiquinone-8 + Succinate → Fumarate + Ubiquinol-8  (cytoplasm)
   Genes: AAX06_RS00275 or (unknown gene and AAX06_RS00270 and unknown gene and AAX06_RS00265 and unknown genes or (AAX06_RS00280 and AAX06_RS00275)
   MetaNetX MNXR69008

7. fumarate reductase, EC 1.3.99.1
   2-Demethylmenaquinol 8 + Fumarate → 2-Demethylmenaquinone 8 + Succinate  (cytoplasm)
   Genes: AAX06_RS00275 or (AAX06_RS00265 and unknown gene and AAX06_RS00270 and unknown genes or (AAX06_RS00275 and AAX06_RS00280)
   MetaNetX MNXR69006

8. fumarate reductase, EC 1.3.99.1
   Fumarate + Ubiquinol-8 → Ubiquinone-8 + Succinate  (cytoplasm)

9. Fumarase, EC 4.2.1.2
   Fumarate + Water ⇌ L-malate  (cytoplasm)
   Genes: AAX06_RS01045 or AAX06_RS05535
   Rhea 12463; KEGG R01082; MetaNetX MNXR99705

10. Malate Dehydrogenase, EC 1.1.1.299, 1.1.1.37
   L-malate + Nicotinamide adenine dinucleotide ⇌ proton + Nicotinamide adenine dinucleotide - reduced + Oxaloacetate  (cytoplasm)
   Genes: AAX06_RS03430
   Rhea 21435; KEGG R00342; MetaNetX MNXR101439

11. Oxaloacetate synthase, reversible, EC 2.3.3.1, 2.3.3.3, 4.1.3.7
   Citrate + Coenzyme A + proton ⇌ Acetyl-CoA + Water + Oxaloacetate  (cytoplasm)
   Genes: AAX06_RS00260
   MetaNetX MNXR1298

12. Citrate Lyase, EC 4.1.3.6
   Citrate → Acetate + Oxaloacetate  (cytoplasm)
   Genes: AAX06_RS02280
   Rhea 10763; KEGG R00362; MetaNetX MNXR96731

13. succinate dehyrdogenase, EC 1.3.99.1
   Flavin adenine dinucleotide reduced + Ubiquinone-8 ⇌ Flavin adenine dinucleotide oxidized + Ubiquinol-8  (cytoplasm)
   Genes: (AAX06_RS00280 and AAX06_RS00275) or AAX06_RS00265 or AAX06_RS00270
   MetaNetX MNXR84240

14. succinyl-CoA:enzyme N6-(dihydrolipoyl)lysine S-succinyltransferase, irreversible
   dihydrolipoamide + Succinyl-CoA → S-Succinyldihydrolipoamide + Coenzyme A  (cytoplasm)
   Genes: AAX06_RS00365

15. 3-Carboxy-1-hydroxypropyl-ThPP:lipoamide, EC 1.2.4.2
   3-Carboxy-1-hydroxypropyl-ThPP + lipoamide ⇌ S-Succinyldihydrolipoamide + Thiamine diphosphate  (cytoplasm)
   Genes: AAX06_RS00360
   MetaNetX MNXR79613

16. 2-oxoglutarate dehydrogenase, EC 1.2.4.2
   2-Oxoglutarate + proton + Thiamine diphosphate → 3-Carboxy-1-hydroxypropyl-ThPP + Carbon dioxide  (cytoplasm)
   Genes: AAX06_RS00360
   MetaNetX MNXR70375

Genes: AAX06_RS00360, AAX06_RS03085, AAX06_RS02280, AAX06_RS00275, AAX06_RS00270, AAX06_RS00265, AAX06_RS00280, AAX06_RS01045, AAX06_RS05535, AAX06_RS09725, AAX06_RS03430, AAX06_RS00260, AAX06_RS00365

Subsystem: Citric acid cycle